Target: Kin
Organism: Mus musculus (translated from human by orthology)
Identifier: Q8K339
Protein name: DNA/RNA-binding protein KIN17

Regulation collected from pathway and interaction resources:
- Xpc (DNA repair protein complementing XP-C cells homolog) induces transcription of Kin [TRRUST; PMID 12525703]